# Drug metabolism - other enzymes - Bicyclus anynana (squinting bush brown)
KEGG pathway bany00983
Organism: Bicyclus anynana (squinting bush brown) (Eukaryotes > Animals > Insects > Lepidoptera)
Genes are placed on KEGG's reference pathway by orthology. The organism may not use every step.
Class: Metabolism > Xenobiotics biodegradation and metabolism

## Reactions
5'-Deoxy-5-fluorocytidine => Doxifluridine (JP19/INN). 5'-Deoxy-5-fluorocytidine + H2O <=> 5'-Deoxy-5-fluorouridine + Ammonia (R08221, EC 3.5.4.5). Catalysed by cytidine deaminase: 112052299.
Fluorouracil (JP19/USP/INN) => 5,6-Dihydro-5-fluorouracil. 5-FU + NADPH + H+ <=> 5,6-Dihydro-5-fluorouracil + NADP+ (R08226, EC 1.3.1.2). Catalysed by dihydropyrimidine dehydrogenase (NADP+): su(r) (112053762).
5,6-Dihydro-5-fluorouracil => alpha-Fluoro-beta-ureidopropionic acid. 5,6-Dihydro-5-fluorouracil + H2O <=> alpha-Fluoro-beta-ureidopropionic acid (R08227, EC 3.5.2.2). Catalysed by dihydropyrimidinase: CRMP (112058325).
alpha-Fluoro-beta-ureidopropionic acid => alpha-Fluoro-beta-alanine. alpha-Fluoro-beta-ureidopropionic acid + H2O <=> alpha-Fluoro-beta-alanine + CO2 + Ammonia (R08228, EC 3.5.1.6). Catalysed by beta-ureidopropionase: 112049477, 112049478, 112054026.
Fluorouracil (JP19/USP/INN) <=> 5-Fluorouridine. 5-FU + alpha-D-Ribose 1-phosphate <=> 5-Fluorouridine + Orthophosphate (R08229, EC 2.4.2.3). Catalysed by uridine phosphorylase: 112045534, 112051321.
5-Fluorouridine => 5-Fluorouridine monophosphate. 5-Fluorouridine + ATP <=> 5-Fluorouridine monophosphate + ADP (R08232, EC 2.7.1.48). Catalysed by uridine kinase: Uck (112055180), l(2)k01209 (112056515).
5-Fluorouridine monophosphate => 5-Fluorouridine diphosphate. ATP + 5-Fluorouridine monophosphate <=> ADP + 5-Fluorouridine diphosphate (R11891, EC 2.7.4.14). Catalysed by UMP-CMP kinase: Dak1 (112047040).
5-Fluorouridine diphosphate => 5-Fluorodeoxyuridine diphosphate. 5-Fluorodeoxyuridine diphosphate + Thioredoxin disulfide + H2O <=> 5-Fluorouridine diphosphate + Thioredoxin (R11893, EC 1.17.4.1). Catalysed by ribonucleoside-diphosphate reductase subunit M1: RnrL (112044769); ribonucleoside-diphosphate reductase subunit M2: RnrS (112054231).
5-Fluorodeoxyuridine diphosphate => 5-Fluorodeoxyuridine triphosphate. ATP + 5-Fluorodeoxyuridine diphosphate <=> ADP + 5-Fluorodeoxyuridine triphosphate (R11895, EC 2.7.4.6). Catalysed by nucleoside-diphosphate kinase: 112043033, nmdyn-D7 (112043035), 112044087, awd (112054803).
5-Fluorodeoxyuridine triphosphate => 5-Fluorodeoxyuridine monophosphate. 5-Fluorodeoxyuridine triphosphate + H2O <=> 5-Fluorodeoxyuridine monophosphate + Diphosphate (R11896, EC 3.6.1.23). Catalysed by dUTP diphosphatase: dUTPase (112051163).
5-Fluorodeoxyuridine monophosphate => 5-Fluorodeoxyuridine diphosphate. ATP + 5-Fluorodeoxyuridine monophosphate <=> ADP + 5-Fluorodeoxyuridine diphosphate (R11892, EC 2.7.4.14). Catalysed by UMP-CMP kinase: Dak1.
5-Fluorouridine diphosphate => 5-Fluorouridine triphosphate. ATP + 5-Fluorouridine diphosphate <=> ADP + 5-Fluorouridine triphosphate (R11894, EC 2.7.4.6). Catalysed by nucleoside-diphosphate kinase: 112043033, nmdyn-D7, 112044087, awd.
Fluorouracil (JP19/USP/INN) => 5-Fluorouridine monophosphate. 5-FU + 5-Phospho-alpha-D-ribose 1-diphosphate <=> 5-Fluorouridine monophosphate + Diphosphate (R08231, EC 2.4.2.10). Catalysed by uridine monophosphate synthetase: r-l (112049889).
Mercaptopurine (INN) => 6-Thiourate. 6-Mercaptopurine + 2 H2O + 2 Oxygen <=> 6-Thiourate + 2 Hydrogen peroxide (R08235, EC 1.17.3.2). Catalysed by xanthine dehydrogenase/oxidase: ry (112045001), Xdh2 (112045016), 112054404, 112054752, 112054753, 112054754, 112054755, 112054759, 112054963, 112057810, 112057811, 112057812, 112057839, 112057840, 112057841, 112057856.
6-Thioinosine-5'-monophosphate => 6-Thioxanthine 5'-monophosphate. 6-Thioinosine-5'-monophosphate + NAD+ + H2O <=> 6-Thioxanthine 5'-monophosphate + NADH + H+ (R08240, EC 1.1.1.205). Catalysed by IMP dehydrogenase: ras (112048707).
6-Thioxanthine 5'-monophosphate => 6-Thioguanosine monophosphate. 6-Thioxanthine 5'-monophosphate + ATP + L-Glutamine + H2O <=> 6-Thioguanosine monophosphate + AMP + Diphosphate + L-Glutamate (R08244, EC 6.3.5.2). Catalysed by GMP synthase (glutamine-hydrolysing): bur (112044624).
6-Mercaptopurine ribonucleoside triphosphate => 6-Thioinosine-5'-monophosphate. 6-Mercaptopurine ribonucleoside triphosphate + H2O <=> 6-Thioinosine-5'-monophosphate + Diphosphate (R08243, EC 3.6.1.66). Catalysed by XTP/dITP diphosphohydrolase: 112058301.
Hepatotoxins => R-S-Glutathione. Hepatotoxins + Glutathione <=> R-S-Glutathione (R11905, EC 2.5.1.18). Catalysed by glutathione S-transferase: GSTd1 (112042961), 112043819, 112043854, 112044848, 112044849, GSTo3 (112045709), GSTe6 (112046367), GSTd2 (112046978), 112047169, GSTt1 (112048542), gfzf (112049938), GSTo1 (112052091), 112052101, 112052216, 112053773, 112053774, GSTe3 (112055558).
SN-38 => SN38 glucuronide. SN-38 + UDP-glucuronate <=> SN38 glucuronide + UDP (R08259, EC 2.4.1.17). Catalysed by glucuronosyltransferase: 112045599, 112045600, 112045601, 112045602, 112045614, 112045615, 112045616, 112045617, 112045621, 112045622, 112045625, UGT41A1 (112045802), UGT47A1 (112047201), 112047345, 112047346, 112047347, 112047348, Ugt2 (112047500), 112048445, 112049414, 112049415, 112049416, 112049419, 112052348, 112052352, UGT44A1 (112052359), 112053925, 112053932, 112053941, 112057081, 112058475, 112058505, 128198005, 128198669, 128198775, 128199192.
SN38 glucuronide => SN-38. SN38 glucuronide + H2O <=> SN-38 + D-Glucuronate (R08260, EC 3.2.1.31). Catalysed by beta-glucuronidase: 112051739.
